Vesicle trafficking > post-Golgi trafficking > clathrin coated vesicle (CCV) machinery > AP-4 vacuole cargo adaptor complex > large subunit beta (AP4B)
Helianthus annuus, MapMan bin assignment (PLAZA 5.0)

Identifier: 22.3.1.5.2
Parent bin: Vesicle trafficking > post-Golgi trafficking > clathrin coated vesicle (CCV) machinery > AP-4 vacuole cargo adaptor complex

Genes assigned to this bin (3):
- HanXRQChr09g0259911
- HanXRQChr00c0343g0573831
- HanXRQChr01g0009241
